A KEGG organism pathway
Organism: Antarctobacter heliothermus (Prokaryotes > Bacteria > Alphaproteobacteria > Antarctobacter)
The steps and any description are KEGG's general ones. This genome's genes are matched to them by orthology.

## Reaction sequence 1
(1) Tetrahydrofolate <=> 5,10-Methylenetetrahydrofolate. 5,10-Methylenetetrahydrofolate + Glycine + H2O <=> Tetrahydrofolate + L-Serine (R00945, EC 2.1.2.1). Catalysed by glycine hydroxymethyltransferase: glyA (ANTHELSMS3_00381).
(2) 5,10-Methylenetetrahydrofolate <=> 5,10-Methenyltetrahydrofolate. 5,10-Methylenetetrahydrofolate + NADP+ <=> 5,10-Methenyltetrahydrofolate + NADPH (R01220, EC 1.5.1.5). Catalysed by methylenetetrahydrofolate dehydrogenase (NADP+) / methenyltetrahydrofolate cyclohydrolase: folD (ANTHELSMS3_00260).
(3) 5,10-Methenyltetrahydrofolate <=> 10-Formyltetrahydrofolate. 5,10-Methenyltetrahydrofolate + H2O <=> 10-Formyltetrahydrofolate + H+ (R01655, EC 3.5.4.9). Catalysed by methylenetetrahydrofolate dehydrogenase (NADP+) / methenyltetrahydrofolate cyclohydrolase: folD.
(4) 10-Formyltetrahydrofolate <=> Tetrahydrofolate. Tetrahydrofolate + Formate + ATP <=> ADP + Orthophosphate + 10-Formyltetrahydrofolate (R00943, EC 6.3.4.3). Catalysed by formate--tetrahydrofolate ligase: fhs (ANTHELSMS3_00262).

## Further reactions
* 5-Methyltetrahydrofolate <=> Tetrahydrofolate. 5-Methyltetrahydrofolate + L-Homocysteine <=> Tetrahydrofolate + L-Methionine (R00946, EC 2.1.1.13). Catalysed by 5-methyltetrahydrofolate--homocysteine methyltransferase: acsE (ANTHELSMS3_03192), ANTHELSMS3_02775.
* Tetrahydrofolate <=> 5,10-Methylenetetrahydrofolate. [Protein]-S8-aminomethyldihydrolipoyllysine + Tetrahydrofolate <=> Dihydrolipoylprotein + 5,10-Methylenetetrahydrofolate + Ammonia (R04125, EC 2.1.2.10). Catalysed by glycine cleavage system T protein (aminomethyltransferase): ANTHELSMS3_01115.
* 5,10-Methylenetetrahydrofolate <=> Dihydrofolate. dUMP + 5,10-Methylenetetrahydrofolate <=> Dihydrofolate + dTMP (R02101, EC 2.1.1.45). Catalysed by thymidylate synthase: thyA (ANTHELSMS3_01846).
* Dihydrofolate <=> Tetrahydrofolate. Tetrahydrofolate + NAD+ <=> Dihydrofolate + NADH + H+ (R00936, EC 1.5.1.3). Catalysed by dihydrofolate reductase: folA (ANTHELSMS3_01845).
* Dihydrofolate <=> Tetrahydrofolate. Tetrahydrofolate + NADP+ <=> Dihydrofolate + NADPH + H+ (R00939, EC 1.5.1.3). Catalysed by dihydrofolate reductase: folA.
* 5,10-Methylenetetrahydrofolate => 5-Methyltetrahydrofolate. 5-Methyltetrahydrofolate + NAD+ <=> 5,10-Methylenetetrahydrofolate + NADH + H+ (R07168, EC 1.5.1.54). Catalysed by methylenetetrahydrofolate reductase (NADH): metF (ANTHELSMS3_02362), ANTHELSMS3_03194.
* 5,10-Methenyltetrahydrofolate => Folinic acid. Folinic acid <=> 5,10-Methenyltetrahydrofolate + H2O (R02300, EC 2.1.2.10). Catalysed by glycine cleavage system T protein (aminomethyltransferase): ANTHELSMS3_01115.
* Folinic acid => 5,10-Methenyltetrahydrofolate. ATP + Folinic acid + H+ <=> ADP + Orthophosphate + 5,10-Methenyltetrahydrofolate (R02301, EC 6.3.3.2). Catalysed by 5-formyltetrahydrofolate cyclo-ligase: ygfA (ANTHELSMS3_04288).
* 5,10-Methenyltetrahydrofolate => Tetrahydrofolate. 5'-Phosphoribosylglycinamide + 5,10-Methenyltetrahydrofolate + H2O <=> 5'-Phosphoribosyl-N-formylglycinamide + Tetrahydrofolate (R04326, EC 2.1.2.2). Catalysed by phosphoribosylglycinamide formyltransferase 1: ANTHELSMS3_03347.
* 10-Formyltetrahydrofolate => Tetrahydrofolate. L-Methionyl-tRNA + 10-Formyltetrahydrofolate <=> Tetrahydrofolate + N-Formylmethionyl-tRNA (R03940, EC 2.1.2.9). Catalysed by methionyl-tRNA formyltransferase: ANTHELSMS3_00132.
* 10-Formyltetrahydrofolate <=> Tetrahydrofolate. 10-Formyltetrahydrofolate + 5'-Phosphoribosylglycinamide <=> Tetrahydrofolate + 5'-Phosphoribosyl-N-formylglycinamide (R04325, EC 2.1.2.2). Catalysed by phosphoribosylglycinamide formyltransferase 1: ANTHELSMS3_03347.
* 10-Formyltetrahydrofolate <=> Tetrahydrofolate. 10-Formyltetrahydrofolate + 1-(5'-Phosphoribosyl)-5-amino-4-imidazolecarboxamide <=> Tetrahydrofolate + 1-(5'-Phosphoribosyl)-5-formamido-4-imidazolecarboxamide (R04560, EC 2.1.2.3). Catalysed by phosphoribosylaminoimidazolecarboxamide formyltransferase / IMP cyclohydrolase: purH (ANTHELSMS3_02020).
* Folate => Tetrahydrofolate. Tetrahydrofolate + 2 NAD+ <=> Folate + 2 NADH + 2 H+ (R00937, EC 1.5.1.3). Catalysed by dihydrofolate reductase: folA.
* Folate => Tetrahydrofolate. Tetrahydrofolate + 2 NADP+ <=> Folate + 2 NADPH + 2 H+ (R00940, EC 1.5.1.3). Catalysed by dihydrofolate reductase: folA.
* Folate <=> Dihydrofolate. Dihydrofolate + NAD+ <=> Folate + NADH + H+ (R02235, EC 1.5.1.3). Catalysed by dihydrofolate reductase: folA.
* Folate <=> Dihydrofolate. Dihydrofolate + NADP+ <=> Folate + NADPH + H+ (R02236, EC 1.5.1.3). Catalysed by dihydrofolate reductase: folA.

The pathway described above: One carbon pool by folate - Antarctobacter heliothermus
KEGG pathway aht00670
Class: Metabolism > Metabolism of cofactors and vitamins

## Modules complete in this genome
* C1-unit interconversion, prokaryotes (M00140)
* Betaine biosynthesis, choline => betaine (M00555)
* Glycine cleavage system (M00621)
